Chloroalkane and chloroalkene degradation - Pukyongia salina
KEGG pathway aue00625
Organism: Pukyongia salina (Prokaryotes > Bacteria > Bacteroidota > Pukyongia)
Genes are placed on KEGG's reference pathway by orthology. The organism may not use every step.
Only part of this genome's gene assignments is listed here.
Class: Metabolism > Xenobiotics biodegradation and metabolism

Reactions:
- Chloroacetaldehyde => Chloroacetic acid. Chloroacetaldehyde + NAD+ + H2O <=> Chloroacetic acid + NADH + H+ (R05286, EC 1.2.1.3). Catalysed by aldehyde dehydrogenase (NAD+): C5O00_14105.
- trans-3-Chloroallyl aldehyde => trans-3-Chloroacrylic acid. trans-3-Chloroallyl aldehyde + H2O <=> trans-3-Chloroacrylic acid + 2 H+ (R05237, EC 1.2.1.3). Catalysed by aldehyde dehydrogenase (NAD+): C5O00_14105.
- cis-3-Chloroallyl aldehyde => cis-3-Chloroacrylic acid. cis-3-Chloroallyl aldehyde + H2O <=> cis-3-Chloroacrylic acid + 2 H+ (R05238, EC 1.2.1.3). Catalysed by aldehyde dehydrogenase (NAD+): C5O00_14105.
